MapMan bin: External stimuli response > carbon dioxide
Species: Setaria italica
Database: MapMan bin assignment (PLAZA 5.0)
Identifier: 26.2
Parent bin: External stimuli response
Child terms with annotated genes: External stimuli response > carbon dioxide > sensing and signalling (5)

External stimuli response > carbon dioxide > sensing and signalling (5):
Seita.3G135400, Seita.4G206300, Seita.5G240600, Seita.9G003100, Seita.9G169200
